Pathway: Nicotinate and nicotinamide metabolism - Argentina anserina (silverweed cinquefoil)
KEGG pathway aans00760
Organism: Argentina anserina (silverweed cinquefoil) (Eukaryotes > Plants > Eudicots > Rose family)
Projected from a reference pathway through KEGG orthologs, so not all of it need apply to this organism.
Only part of this genome's gene assignments is listed here.
Class: Metabolism > Metabolism of cofactors and vitamins

[NAD biosynthesis, aspartate => quinolinate => NAD (module M00115, complete in this genome)]
1. L-Aspartate => Iminoaspartate. L-Aspartate + Oxygen <=> Iminoaspartate + Hydrogen peroxide (R00481, EC 1.4.3.16). Catalysed by L-aspartate oxidase: 126798783.
2. Iminoaspartate => Quinolinate. Quinolinate + 2 H2O + Orthophosphate <=> Iminoaspartate + Glycerone phosphate (R04292, EC 2.5.1.72). Catalysed by quinolinate synthase: 126795015.
3. Quinolinate => Nicotinate D-ribonucleotide. Nicotinate D-ribonucleotide + Diphosphate + CO2 <=> Quinolinate + 5-Phospho-alpha-D-ribose 1-diphosphate (R03348, EC 2.4.2.19). Catalysed by nicotinate-nucleotide pyrophosphorylase (carboxylating): 126790857.
4. Nicotinate D-ribonucleotide <=> Deamino-NAD+. ATP + Nicotinate D-ribonucleotide <=> Diphosphate + Deamino-NAD+ (R03005, EC 2.7.7.1, 2.7.7.18). Catalysed by nicotinamide mononucleotide adenylyltransferase: 126787799.
5. Deamino-NAD+ => NAD+. ATP + Deamino-NAD+ + L-Glutamine + H2O <=> AMP + Diphosphate + NAD+ + L-Glutamate (R00257, EC 6.3.5.1). Catalysed by NAD+ synthase (glutamine-hydrolysing): 126796160.

[Further reactions]
* Nicotinate D-ribonucleotide <=> Nicotinate. Nicotinate D-ribonucleotide + Diphosphate + ADP + Orthophosphate <=> Nicotinate + 5-Phospho-alpha-D-ribose 1-diphosphate + ATP + H2O + H+ (R01724, EC 6.3.4.21). Catalysed by nicotinate phosphoribosyltransferase: 126804989.
* Nicotinate D-ribonucleotide => Nicotinate D-ribonucleoside. Nicotinate D-ribonucleotide + H2O <=> Nicotinate D-ribonucleoside + Orthophosphate (R03346, EC 3.1.3.-). Catalysed by pyrimidine and pyridine-specific 5'-nucleotidase: 126805027.
* Deamino-NAD+ => Nicotinate D-ribonucleotide. Deamino-NAD+ + H2O <=> AMP + Nicotinate D-ribonucleotide (R03004, EC 3.6.1.22, 3.6.1.9). Catalysed by ectonucleotide pyrophosphatase/phosphodiesterase family member 1/3: 126798922, 126798930; NAD+ diphosphatase: 126787880; ADP-ribose/NAD+ diphosphatase: 126787860.
* Nicotinamide => Nicotinate. Nicotinamide + H2O <=> Nicotinate + Ammonia (R01268, EC 3.5.1.19). Catalysed by nicotinamidase: 126782216.
* NAD+ => Nicotinamide D-ribonucleotide. NAD+ + H2O <=> AMP + Nicotinamide D-ribonucleotide (R00103, EC 3.6.1.22, 3.6.1.9). Catalysed by ectonucleotide pyrophosphatase/phosphodiesterase family member 1/3: 126798922, 126798930; NAD+ diphosphatase: 126787880; ADP-ribose/NAD+ diphosphatase: 126787860.
* Nicotinamide D-ribonucleotide <=> NAD+. ATP + Nicotinamide D-ribonucleotide <=> Diphosphate + NAD+ (R00137, EC 2.7.7.1, 2.7.7.18). Catalysed by nicotinamide mononucleotide adenylyltransferase: 126787799.
* NAD+ => Nicotinamide. NAD+ + Histone N6-acetyl-L-lysine + H2O <=> Nicotinamide + Histone-L-lysine + O-Acetyl-ADP-ribose + H+ (R10633, EC 2.3.1.286). Catalysed by NAD-dependent protein deacetylase/lipoamidase sirtuin 4: 126787631; NAD-dependent protein deacetylase sirtuin 6: 126787852.
* NAD+ => Nicotinamide. NAD+ + Protein N6-acetyl-L-lysine + H2O <=> Nicotinamide + Protein lysine + O-Acetyl-ADP-ribose + H+ (R10634, EC 2.3.1.286). Catalysed by NAD-dependent protein deacetylase/lipoamidase sirtuin 4: 126787631; NAD-dependent protein deacetylase sirtuin 6: 126787852.
* Nicotinamide D-ribonucleotide => Nicotinamide-beta-riboside. Nicotinamide D-ribonucleotide + H2O <=> Nicotinamide-beta-riboside + Orthophosphate (R02323, EC 3.1.3.-). Catalysed by pyrimidine and pyridine-specific 5'-nucleotidase: 126805027.

[Modules complete in this genome]
* NAD biosynthesis, aspartate => quinolinate => NAD (M00115)
